MapMan bin: Protein biosynthesis > organelle machinery > translation elongation > elongation factor (EF-Tu)
Species: Manihot esculenta
Database: MapMan bin assignment (MapMan store resource 540)
Identifier: 17.6.4.1
Parent bin: Protein biosynthesis > organelle machinery > translation elongation

Genes assigned to this bin (5):
- LOC110599656 (elongation factor Tu, chloroplastic)
- LOC110599879 (elongation factor Tu, chloroplastic)
- LOC110611929 (elongation factor Tu, mitochondrial)
- LOC110616260 (elongation factor Tu, mitochondrial)
- manes.06g111000
